Organism: Paraburkholderia bryophila. Proteins placed by automatic annotation (unreviewed entries).

Sub-pathway: isopentenyl diphosphate from 1-deoxy-D-xylulose 5-phosphate
Step 2 of 6: 2-C-methyl-D-erythritol 4-phosphate cytidylyltransferase (EC 2.7.7.60). Genes: ispD (GGD40_000722, A0A7Z0B5N1)
  2-C-methyl-D-erythritol 4-phosphate + CTP + H(+) = 4-CDP-2-C-methyl-D-erythritol + diphosphate [RHEA:13429]
Step 3 of 6: 4-(cytidine 5'-diphospho)-2-C-methyl-D-erythritol kinase (EC 2.7.1.148). Genes: ispE (GGD40_002152, A0A7Y9WMT6)
  4-CDP-2-C-methyl-D-erythritol + ATP = 4-CDP-2-C-methyl-D-erythritol 2-phosphate + ADP + H(+) [RHEA:18437]
Step 4 of 6: 2-C-methyl-D-erythritol 2,4-cyclodiphosphate synthase (EC 4.6.1.12). Genes: ispF (GGD40_000721, A0A7Y9WF86)
  4-CDP-2-C-methyl-D-erythritol 2-phosphate = 2-C-methyl-D-erythritol 2,4-cyclic diphosphate + CMP [RHEA:23864]
Step 5 of 6: (E)-4-hydroxy-3-methylbut-2-enyl-diphosphate synthase (flavodoxin) (EC 1.17.7.3). Genes: ispG (GGD40_004111, A0A7Y9WQ42)
  (2E)-4-hydroxy-3-methylbut-2-enyl diphosphate + oxidized [flavodoxin] + H2O + 2 H(+) = 2-C-methyl-D-erythritol 2,4-cyclic diphosphate + reduced [flavodoxin] [RHEA:43604]
Step 6 of 6: 4-hydroxy-3-methylbut-2-enyl diphosphate reductase (EC 1.17.7.4). Genes: ispH (GGD40_003368, A0A7Z0AYM6)
  isopentenyl diphosphate + 2 oxidized [2Fe-2S]-[ferredoxin] + H2O = (2E)-4-hydroxy-3-methylbut-2-enyl diphosphate + 2 reduced [2Fe-2S]-[ferredoxin] + 2 H(+) [RHEA:24488]
  dimethylallyl diphosphate + 2 oxidized [2Fe-2S]-[ferredoxin] + H2O = (2E)-4-hydroxy-3-methylbut-2-enyl diphosphate + 2 reduced [2Fe-2S]-[ferredoxin] + 2 H(+) [RHEA:24825]
Step 6 of 6: 4-hydroxy-3-methylbut-2-enyl diphosphate reductase (EC 1.17.7.4). Genes: ispH (GGD40_005809, A0A7Z0BAD8)
  dimethylallyl diphosphate + 2 oxidized [2Fe-2S]-[ferredoxin] + H2O = (2E)-4-hydroxy-3-methylbut-2-enyl diphosphate + 2 reduced [2Fe-2S]-[ferredoxin] + 2 H(+) [RHEA:24825]
  isopentenyl diphosphate + 2 oxidized [2Fe-2S]-[ferredoxin] + H2O = (2E)-4-hydroxy-3-methylbut-2-enyl diphosphate + 2 reduced [2Fe-2S]-[ferredoxin] + 2 H(+) [RHEA:24488]

Pathway: isopentenyl diphosphate biosynthesis via DXP pathway (isoprenoid biosynthesis) in Paraburkholderia bryophila.
